Pentose and glucuronate interconversions in Burkholderia thailandensis (strain E264 / ATCC 700388 / DSM 13276 / CIP 106301)
Subsystem of Path2Models BMID000000141841, a genome-scale metabolic model of Burkholderia thailandensis (strain E264 / ATCC 700388 / DSM 13276 / CIP 106301). It holds 10 reactions and 26 genes.
The model assigns no subsystems; reactions are grouped by the KEGG pathway of their KEGG reaction, so a group may be only a fragment of its pathway. Arrows are two-way because the pipeline did not curate directions.

1. D-Ribulose-5-phosphate 3-epimerase (MNXR4653_i), EC 5.1.3.1
   D-xylulose 5-phosphate(2-) ⇌ D-ribulose 5-phosphate(2-)  (intracellular)
   Genes: rpe [BTH_I2907] or MetaCyc_GJMY_2908_MONOMER

2. ATP:D-xylulose 5-phosphotransferase (MNXR35620_i), EC 2.7.1.17
   H(+) + D-xylulose 5-phosphate(2-) + ADP ⇌ ATP + D-Xylulose  (intracellular)
   Genes: BTH_RS15680 [BTH_I0684] or xylB [BTH_I0702] or BTH_RS01595 [BTH_II0307] or xylB [BTH_II1173]

3. D-arabinitol:NAD 4-oxidoreductase (MNXR33177_i), EC 1.1.1.11
   H(+) + NADH(2-) + D-Xylulose ⇌ D-arabinitol + NAD(+)  (intracellular)
   Genes: dalD [BTH_I0703]

4. Xylitol:NAD+ 2-oxidoreductase (D-xylulose-forming) (MNXR32599_i), EC 1.1.1.9
   H(+) + NADH(2-) + D-Xylulose ⇌ xylitol + NAD(+)  (intracellular)
   Genes: BTH_RS06030 [BTH_II1176]

5. UDP-glucose:NAD+ 6-oxidoreductase (MNXR24865_i), EC 1.1.1.22
   H2O + UDP-D-glucose(2-) + 2 NAD(+) ⇌ 3 H(+) + 2 NADH(2-) + UDP-alpha-D-glucuronate(3-)  (intracellular)
   Genes: BTH_RS20575 [BTH_I1642] or BTH_RS02840 [BTH_II0544] or MetaCyc_GJMY_3888_MONOMER or MetaCyc_GJMY_1642_MONOMER

6. D-xylose aldose-ketose-isomerase (MNXR32596_i), EC 5.3.1.5
   D-xylose ⇌ D-Xylulose  (intracellular)
   Genes: xylA [BTH_I2338]

7. UTP:alpha-D-glucose-1-phosphate uridylyltransferase (MNXR37123_i), EC 2.7.7.9
   H(+) + diphosphate(3-) + UDP-D-glucose(2-) ⇌ H(+) + UTP (3-) + alpha-D-glucose 1-phosphate(2-)  (intracellular)
   Genes: galU [BTH_I1363] or galU [BTH_I2634] or galU [BTH_II0699] or MetaCyc_GJMY_1363_MONOMER or MetaCyc_GJMY_2636_MONOMER or MetaCyc_GJMY_4043_MONOMER

8. D-altronate hydro-lyase (2-dehydro-3-deoxy-D-gluconate-forming) (MNXR686_i), EC 4.2.1.7
   H2O + 2-dehydro-3-deoxy-D-gluconate ⇌ D-altronate  (intracellular)
   Genes: BTH_RS08205 [BTH_II1606] or MetaCyc_GJMY_4950_MONOMER or MetaCyc_GJMY_4949_MONOMER

9. 2,5-dioxopentanoate:NADP+ 5-oxidoreductase (MNXR5727_i), EC 1.2.1.-, 1.2.1.26, 1.2.1.3
   H2O + NADP(+) + 2,5-dioxopentanoate ⇌ 2 H(+) + 2-oxoglutarate + NADPH  (intracellular)
   Genes: BTH_RS16670 [BTH_I0877] or BTH_RS23775 [BTH_I2271] or adh [BTH_I3247] or amaB [BTH_II0898] or BTH_RS10700 [BTH_II2092] or BTH_RS08340 [BTH_II1631] or MetaCyc_GJMY_5463_MONOMER

10. D-mannonate hydro-lyase (MNXR3617_i), EC 4.2.1.8
   H2O + 2-dehydro-3-deoxy-D-gluconate ⇌ D-mannonate  (intracellular)
   Genes: MetaCyc_GJMY_4950_MONOMER

Genes: rpe, MetaCyc_GJMY_2908_MONOMER, dalD, BTH_RS15680, xylB, BTH_RS01595, BTH_RS06030, xylA, galU, MetaCyc_GJMY_1363_MONOMER, MetaCyc_GJMY_2636_MONOMER, MetaCyc_GJMY_4043_MONOMER, BTH_RS20575, BTH_RS02840, MetaCyc_GJMY_3888_MONOMER, MetaCyc_GJMY_1642_MONOMER, BTH_RS08205, MetaCyc_GJMY_4950_MONOMER, MetaCyc_GJMY_4949_MONOMER, BTH_RS16670, BTH_RS23775, adh, amaB, BTH_RS10700, BTH_RS08340, MetaCyc_GJMY_5463_MONOMER